long-chain fatty acid activation

Organism: Malus domestica
Source: MdomesticaCyc enzyme list, placed on PMN pathways by enzyme name (computationally predicted pathway/genome database)

Identifier: PWY-5143
Synonyms: long-chain acyl-CoA synthetase pathway
Pathway class: Metabolite Activation; Fatty Acid and Lipid Biosynthesis
Evidence in the reference record: experimental

Summary (from the reference record of this pathway):
Acyl-CoA synthetases (ACS) are important in intracellular movements of fatty acids. Intracellular membranes are generally barriers of acyl-CoAs, thus fatty acid transport involves the generation of free fatty acids and subsequent activation to acyl-CoAs after crossing the membrane. Acyl-CoAs are substrates for the biosynthesis of seed storage lipids, membrane lipids, wax, cutin and suberin. In plant cells, ACS activity has been detected in plastids, oil bodies, peroxisomes, mitochondria, and the ER. The Arabidopsis genome has nine functional genes encoding acyl-CoA synthetase[PMID 12177484]. Genetic and biochemical evidence have sorted physiological roles for some of them. The plastidial LACS9 contributes to the activation of de novo synthesized fatty acids during their exporting from the chloroplast[PMID 12177483]. LACS6 and LACS7 are peroxisome-localized and are involved in fatty acids beta-oxidation (fatty acid β-oxidation II (peroxisome)) in the peroxisome[PMID 12366803]. LACS2 is required for cutin biosynthesis (cutin biosynthesis). LACS2 was shown to activate the cutin monomer 16-hydroxypalmitate[PMID 14973169]. The resulted 16-hydroxypalmitoyl-CoA is a substrate for the second hydroxylation to yield another cutin monomer 10,16-dihydroxypalmitate.

Reactions in order:
1. a long-chain fatty acid + coenzyme A + ATP => a long-chain fatty acyl-CoA + diphosphate + AMP (EC 6.2.1.3; RXN-7904)
   enzyme: Very long-chain acyl-CoA synthetase, encoded by MD02G1279200, MD05G1070800, MD06G1106100, MD08G1163100, MD09G1129700, MD09G1208800, MD09G1286100, MD10G1085200, MD10G1085400, MD13G1120400, MD13G1188800, MD14G1102200, MD14G1128200, MD15G1349800, MD16G1120400, MD16G1120500, MD16G1189300, MD17G1118500, MD17G1190300

Genes (19): MD02G1279200, MD05G1070800, MD06G1106100, MD08G1163100, MD09G1129700, MD09G1208800, MD09G1286100, MD10G1085200, MD10G1085400, MD13G1120400, MD13G1188800, MD14G1102200, MD14G1128200, MD15G1349800, MD16G1120400, MD16G1120500, MD16G1189300, MD17G1118500, MD17G1190300
